MapMan bin: Secondary metabolism > phenolics > flavonoid biosynthesis > polyketide/acetate pathway
Species: Brassica rapa
Database: MapMan bin assignment (PLAZA 5.0)
Identifier: 9.2.2.1
Parent bin: Secondary metabolism > phenolics > flavonoid biosynthesis
Child terms with annotated genes: Secondary metabolism > phenolics > flavonoid biosynthesis > polyketide/acetate pathway > enoyl-CoA hydratase (ECH) (1); Secondary metabolism > phenolics > flavonoid biosynthesis > polyketide/acetate pathway > hydroxyacyl-CoA dehydrogenase (HCD) (1); Secondary metabolism > phenolics > flavonoid biosynthesis > polyketide/acetate pathway > 3-ketoacyl-CoA thiolase (KAT) (5); Secondary metabolism > phenolics > flavonoid biosynthesis > polyketide/acetate pathway > acetyl-CoA carboxylase (ACC) (2)

Secondary metabolism > phenolics > flavonoid biosynthesis > polyketide/acetate pathway > enoyl-CoA hydratase (ECH) (1):
BraA08t35500Z

Secondary metabolism > phenolics > flavonoid biosynthesis > polyketide/acetate pathway > hydroxyacyl-CoA dehydrogenase (HCD) (1):
BraA02t06383Z

Secondary metabolism > phenolics > flavonoid biosynthesis > polyketide/acetate pathway > 3-ketoacyl-CoA thiolase (KAT) (5):
- BraA03t11118Z
- BraA04t18048Z
- BraA02t08760Z
- BraA08t35575Z
- BraA05t20187Z

Secondary metabolism > phenolics > flavonoid biosynthesis > polyketide/acetate pathway > acetyl-CoA carboxylase (ACC) (2):
- BraA06t23676Z
- BraA08t32819Z
